Organism: Populus trichocarpa
Source: MapMan bin assignment (PLAZA 5.0)

Genes assigned to this bin (2):
- LOC7479830 (transcriptional activator DEMETER)
- LOC7491643 (transcriptional activator DEMETER)

MapMan bin: DNA damage response > base excision repair (BER) > bifunctional DNA glycosylase/lyase (ROS1)
Identifier: 14.5.4
Parent bin: DNA damage response > base excision repair (BER)
